Organism: Flavimobilis marinus. Proteins placed by automatic annotation (unreviewed entries).

Sub-pathway: UMP from uracil
Step 1 of 1: uracil phosphoribosyltransferase (EC 2.4.2.9). Genes: upp (SAMN04488035_0121, A0A1I2CI30)
  UMP + diphosphate = 5-phospho-alpha-D-ribose 1-diphosphate + uracil [RHEA:13017]

Pathway: UMP biosynthesis via salvage pathway (pyrimidine metabolism) in Flavimobilis marinus.
